Pathway: Glycine, serine and threonine metabolism - Microbacterium azadirachtae
KEGG pathway maza00260
Organism: Microbacterium azadirachtae (Prokaryotes > Bacteria > Actinomycetota > Microbacterium)
Derived from the reference map by orthology, which does not show that the pathway is active here.
Class: Metabolism > Amino acid metabolism

Serine is derived from 3-phospho-D-glycerate, an intermediate of glycolysis, and glycine is derived from serine. Threonine is an essential amino acid, which animals cannot synthesize. In bacteria and plants, threonine is derived from aspartate.

Threonine biosynthesis, aspartate => homoserine => threonine (module M00018, complete in this genome):
(1) L-Aspartate => 4-Phospho-L-aspartate. ATP + L-Aspartate <=> ADP + 4-Phospho-L-aspartate (R00480, EC 2.7.2.4). Catalysed by aspartate kinase: NFX31_12985.
(2) 4-Phospho-L-aspartate => L-Aspartate 4-semialdehyde. L-Aspartate 4-semialdehyde + Orthophosphate + NADP+ <=> 4-Phospho-L-aspartate + NADPH + H+ (R02291, EC 1.2.1.11). Catalysed by aspartate-semialdehyde dehydrogenase: NFX31_12980.
(3) L-Aspartate 4-semialdehyde <=> L-Homoserine. L-Homoserine + NAD+ <=> L-Aspartate 4-semialdehyde + NADH + H+ (R01773, EC 1.1.1.3). Catalysed by homoserine dehydrogenase: NFX31_10915, NFX31_02505. Alternatively: L-Homoserine + NADP+ <=> L-Aspartate 4-semialdehyde + NADPH + H+ (R01775, EC 1.1.1.3). Catalysed by homoserine dehydrogenase: NFX31_10915, NFX31_02505.
(4) L-Homoserine => O-Phospho-L-homoserine. ATP + L-Homoserine <=> ADP + O-Phospho-L-homoserine (R01771, EC 2.7.1.39). Catalysed by homoserine kinase: thrB (NFX31_10910).
(5) O-Phospho-L-homoserine => L-Threonine. O-Phospho-L-homoserine + H2O <=> L-Threonine + Orthophosphate (R01466, EC 4.2.3.1). Catalysed by threonine synthase: thrC (NFX31_07600).

Serine biosynthesis, glycerate-3P => serine (module M00020, complete in this genome):
(1) 3-Phospho-D-glycerate <=> 3-Phosphonooxypyruvate. 3-Phospho-D-glycerate + NAD+ <=> 3-Phosphonooxypyruvate + NADH + H+ (R01513, EC 1.1.1.95). Catalysed by D-3-phosphoglycerate dehydrogenase / 2-oxoglutarate reductase: serA (NFX31_09970).
(2) 3-Phosphonooxypyruvate <=> O-Phospho-L-serine. O-Phospho-L-serine + 2-Oxoglutarate <=> 3-Phosphonooxypyruvate + L-Glutamate (R04173, EC 2.6.1.52). Catalysed by phosphoserine aminotransferase: serC (NFX31_12425).
(3) O-Phospho-L-serine => L-Serine. O-Phospho-L-serine + H2O <=> L-Serine + Orthophosphate (R00582, EC 3.1.3.3). Catalysed by phosphoserine phosphatase: serB (NFX31_08220).

Glycine cleavage system (module M00621, complete in this genome):
(1) Glycine + Lipoylprotein <=> [Protein]-S8-aminomethyldihydrolipoyllysine + CO2 (R03425, EC 1.4.4.2). Catalysed by glycine cleavage system P protein (glycine dehydrogenase): gcvP (NFX31_05605).
(2) [Protein]-S8-aminomethyldihydrolipoyllysine + Tetrahydrofolate <=> Dihydrolipoylprotein + 5,10-Methylenetetrahydrofolate + Ammonia (R04125, EC 2.1.2.10). Catalysed by glycine cleavage system T protein (aminomethyltransferase): gcvT (NFX31_05595).
(3) Dihydrolipoylprotein => Lipoylprotein. Dihydrolipoylprotein + NAD+ <=> Lipoylprotein + NADH + H+ (R03815, EC 1.8.1.4). Catalysed by dihydrolipoyl dehydrogenase: lpdA (NFX31_06690), lpdA (NFX31_09260).
(4) From the substrate of step 2: Glycine + Tetrahydrofolate => Ammonia + 5,10-Methylenetetrahydrofolate. Glycine + Tetrahydrofolate + NAD+ <=> 5,10-Methylenetetrahydrofolate + Ammonia + CO2 + NADH + H+ (R01221, EC 1.4.1.27). Catalysed by glycine cleavage system P protein (glycine dehydrogenase): gcvP; dihydrolipoyl dehydrogenase: lpdA; glycine cleavage system T protein (aminomethyltransferase): gcvT; glycine cleavage system H protein: gcvH (NFX31_05600).

Further reactions:
- Glycine <=> L-Serine. 5,10-Methylenetetrahydrofolate + Glycine + H2O <=> Tetrahydrofolate + L-Serine (R00945, EC 2.1.2.1). Catalysed by glycine hydroxymethyltransferase: NFX31_04395.
- L-Serine => Pyruvate. L-Serine <=> Pyruvate + Ammonia (R00220, EC 4.3.1.17, 4.3.1.19). Catalysed by L-serine dehydratase: NFX31_02555; threonine dehydratase: ilvA (NFX31_11750).
- Betaine aldehyde => Betaine. Betaine aldehyde + NAD+ + H2O <=> Betaine + NADH + 2 H+ (R02565, EC 1.2.1.8). Catalysed by betaine-aldehyde dehydrogenase: NFX31_00690.
- Betaine aldehyde => Betaine. Betaine aldehyde + NADP+ + H2O <=> Betaine + NADPH + 2 H+ (R02566, EC 1.2.1.8). Catalysed by betaine-aldehyde dehydrogenase: NFX31_00690.
- L-Threonine <=> Glycine. L-Threonine <=> Glycine + Acetaldehyde (R00751, EC 4.1.2.48). Catalysed by threonine aldolase: NFX31_03605.
- Glycine <=> L-2-Amino-3-oxobutanoic acid. Acetyl-CoA + Glycine <=> CoA + L-2-Amino-3-oxobutanoic acid (R00371, EC 2.3.1.29). Catalysed by glycine C-acetyltransferase: NFX31_07200.
- Aminoacetone => Methylglyoxal. Aminoacetone + H2O + Oxygen <=> Methylglyoxal + Ammonia + Hydrogen peroxide (R02529, EC 1.4.3.21). Catalysed by primary-amine oxidase: NFX31_04750, NFX31_12275.
- Glycine <=> L-Allothreonine. L-Allothreonine <=> Glycine + Acetaldehyde (R06171, EC 4.1.2.48). Catalysed by threonine aldolase: NFX31_03605.
- L-Threonine => 2-Oxobutanoate. L-Threonine <=> 2-Oxobutanoate + Ammonia (R00996, EC 4.3.1.19). Catalysed by threonine dehydratase: ilvA.
- L-Threonine => L-2-Amino-3-oxobutanoic acid. L-Threonine + NAD+ <=> L-2-Amino-3-oxobutanoic acid + NADH + H+ (R01465, EC 1.1.1.103). Catalysed by threonine 3-dehydrogenase: tdh (NFX31_07195).
- L-Serine <=> D-Serine (R00589, EC 5.1.1.10). Catalysed by amino-acid racemase: NFX31_15405; amino-acid racemase: alr (NFX31_02515).
- L-Serine => L-Tryptophan. L-Serine + Indoleglycerol phosphate <=> L-Tryptophan + D-Glyceraldehyde 3-phosphate + H2O (R02722, EC 4.2.1.20). Catalysed by tryptophan synthase alpha chain: trpA (NFX31_08660); tryptophan synthase beta chain: trpB (NFX31_08665).
- D-Glycerate => 2-Phospho-D-glycerate. D-Glycerate + ATP <=> 2-Phospho-D-glycerate + ADP (R08572, EC 2.7.1.165). Catalysed by glycerate 2-kinase: NFX31_15835.
- 2-Phospho-D-glycerate <=> 3-Phospho-D-glycerate (R01518, EC 5.4.2.11). Catalysed by 2,3-bisphosphoglycerate-dependent phosphoglycerate mutase: NFX31_12610; 2,3-bisphosphoglycerate-dependent phosphoglycerate mutase: NFX31_07860.

Modules complete in this genome:
- Serine biosynthesis, glycerate-3P => serine (M00020)
- Threonine biosynthesis, aspartate => homoserine => threonine (M00018)
- Glycine cleavage system (M00621)
